Naphthalene degradation - Leptotrichia sp. oral taxon 498
KEGG pathway leq00626
Organism: Leptotrichia sp. oral taxon 498 (Prokaryotes > Bacteria > Fusobacteriota > Leptotrichia)
Genes are placed on KEGG's reference pathway by orthology. The organism may not use every step.
Class: Metabolism > Xenobiotics biodegradation and metabolism

[Reactions]
- 1-Hydroxymethylnaphthalene => 1-Naphthaldehyde. 1-Hydroxymethylnaphthalene + NAD+ <=> 1-Naphthaldehyde + NADH + H+ (R06917, EC 1.1.1.1). Catalysed by acetaldehyde dehydrogenase / alcohol dehydrogenase: BCB68_03385.
- (2-Naphthyl)methanol => 2-Naphthaldehyde. (2-Naphthyl)methanol + NAD+ <=> 2-Naphthaldehyde + NADH + H+ (R06927, EC 1.1.1.1). Catalysed by acetaldehyde dehydrogenase / alcohol dehydrogenase: BCB68_03385.
